Organism: Adhaeribacter radiodurans. Proteins placed by automatic annotation (unreviewed entries).

Sub-pathway: 2-amino-4-hydroxy-6-hydroxymethyl-7,8-dihydropteridine diphosphate from 7,8-dihydroneopterin triphosphate
Step 3 of 4: dihydroneopterin aldolase (EC 4.1.2.25). Genes: folB (HUW48_12965, A0A7L7L818)
  7,8-dihydroneopterin = 6-hydroxymethyl-7,8-dihydropterin + glycolaldehyde [RHEA:10540]

Sub-pathway: 5,6,7,8-tetrahydrofolate from 7,8-dihydrofolate
Step 1 of 1: dihydrofolate reductase (EC 1.5.1.3). Genes: HUW48_14615 (A0A7L7L8X3)
  (6S)-5,6,7,8-tetrahydrofolate + NADP(+) = 7,8-dihydrofolate + NADPH + H(+) [RHEA:15009]

Not placed at a step:
Other members. Genes: folK (HUW48_17035, A0A7L7L9X8)

Pathway: tetrahydrofolate biosynthesis (cofactor biosynthesis) in Adhaeribacter radiodurans.
